# Valine, leucine and isoleucine biosynthesis - Limulus polyphemus (Atlantic horseshoe crab)
KEGG pathway lpol00290
Organism: Limulus polyphemus (Atlantic horseshoe crab) (Eukaryotes > Animals > other Arthropods > Chelicerates)
Projected from a reference pathway through KEGG orthologs, so not all of it need apply to this organism.
Class: Metabolism > Amino acid metabolism

Reactions:
  3-Methyl-2-oxobutanoic acid => L-Valine. L-Valine + 2-Oxoglutarate <=> 3-Methyl-2-oxobutanoic acid + L-Glutamate (R01214, EC 2.6.1.42). Catalysed by branched-chain amino acid aminotransferase: Bcat (106463006).
  (S)-3-Methyl-2-oxopentanoic acid => L-Isoleucine. L-Isoleucine + 2-Oxoglutarate <=> (S)-3-Methyl-2-oxopentanoic acid + L-Glutamate (R02199, EC 2.6.1.42). Catalysed by branched-chain amino acid aminotransferase: Bcat.
  L-Threonine => 2-Oxobutanoate. L-Threonine <=> 2-Oxobutanoate + Ammonia (R00996, EC 4.3.1.19). Catalysed by threonine dehydratase: 106462567, 106463633; L-serine/L-threonine ammonia-lyase: 106471242.
  L-Leucine <=> 4-Methyl-2-oxopentanoate. L-Leucine + 2-Oxoglutarate <=> 4-Methyl-2-oxopentanoate + L-Glutamate (R01090, EC 2.6.1.42). Catalysed by branched-chain amino acid aminotransferase: Bcat.
